One subsystem of EMBL GEMs Nocardiopsis baichengensis YIM 90130, a genome-scale metabolic model of Nocardiopsis baichengensis YIM 90130: 11 reactions and 11 genes.
The model file names no subsystems; reactions are grouped by the subsystem or pathway that their identifiers have in BiGG, VMH, KEGG or MetaCyc, so a group may be only a fragment of its pathway.

1. Beta-D-Glucose-6-phosphate NADP+ 1-oxoreductase, EC 1.1.1.49
   NADP+ + Beta D glucose 6 phosphate → 6-phospho-D-glucono-1,5-lactone + H+ + NADPH  (cytosol)
   Genes: WP_017537654.1

2. Glucose 6-phosphate dehydrogenase, EC 1.1.1.49
   D-Glucose 6-phosphate + NADP+ ⇌ 6-phospho-D-glucono-1,5-lactone + H+ + NADPH  (cytosol)
   Genes: WP_017537654.1 or WP_026124655.1

3. 6-phosphogluconolactonase, EC 3.1.1.31
   6-phospho-D-glucono-1,5-lactone + H2O → 6-Phospho-D-gluconate + H+  (cytosol)
   Genes: WP_017559689.1

4. 6-phosphogluconate dehydratase, EC 4.2.1.12
   6-Phospho-D-gluconate → 2-Dehydro-3-deoxy-D-gluconate 6-phosphate + H2O  (cytosol)
   Genes: WP_017555842.1

5. 2-dehydro-3-deoxy-phosphogluconate aldolase, EC 4.1.2.55
   2-Dehydro-3-deoxy-D-gluconate 6-phosphate → Glyceraldehyde 3-phosphate + Pyruvate  (cytosol)
   Genes: WP_017555840.1

6. Transaldolase, EC 2.2.1.2
   Glyceraldehyde 3-phosphate + Sedoheptulose 7-phosphate ⇌ D-Erythrose 4-phosphate + D-Fructose 6-phosphate  (cytosol)
   Genes: WP_017559692.1

7. Transketolase, EC 2.2.1.1
   D-Erythrose 4-phosphate + D-Xylulose 5-phosphate ⇌ D-Fructose 6-phosphate + Glyceraldehyde 3-phosphate  (cytosol)
   Genes: WP_017559693.1

8. Transketolase, EC 2.2.1.1
   Alpha-D-Ribose 5-phosphate + D-Xylulose 5-phosphate ⇌ Glyceraldehyde 3-phosphate + Sedoheptulose 7-phosphate  (cytosol)
   Genes: WP_017559693.1

9. Phosphogluconate dehydrogenase, EC 1.1.1.44
   6-Phospho-D-gluconate + NADP+ → CO2 + NADPH + D-Ribulose 5-phosphate  (cytosol)
   Genes: WP_017558791.1

10. Ribulose 5-phosphate 3-epimerase, EC 5.1.3.1
   D-Ribulose 5-phosphate ⇌ D-Xylulose 5-phosphate  (cytosol)
   Genes: WP_017557811.1

11. Ribose-5-phosphate isomerase, EC 5.3.1.6
   Alpha-D-Ribose 5-phosphate ⇌ D-Ribulose 5-phosphate  (cytosol)
   Genes: WP_017558946.1 or WP_017559624.1

Genes: WP_017555840.1, WP_017555842.1, WP_017537654.1, WP_026124655.1, WP_017558791.1, WP_017559689.1, WP_017557811.1, WP_017558946.1, WP_017559624.1, WP_017559692.1, WP_017559693.1

Subsystem: Pentose phosphate pathway